Organism: Schrenkiella parvula
Source: MapMan bin assignment (PLAZA 5.0)

Genes assigned to this bin (7):
SpUn0399_0010 Sp2g06100 Sp2g04300 Sp2g04260 Sp4g29170 Sp1g07960 Sp2g04310

MapMan bin: Carbohydrate metabolism > oligosaccharide metabolism > galactinol synthase
Identifier: 3.4.1
Parent bin: Carbohydrate metabolism > oligosaccharide metabolism
